One subsystem of EMBL GEMs Aureimonas jatrophae L7 484 KACC 16230 DSM 25025, a genome-scale metabolic model of Aureimonas jatrophae L7 484 KACC 16230 DSM 25025: 3 reactions and 4 genes.
The model file names no subsystems; reactions are grouped by the subsystem or pathway that their identifiers have in BiGG, VMH, KEGG or MetaCyc, so a group may be only a fragment of its pathway.

1. Pyruvate carboxylase, EC 6.4.1.1
   ATP + Bicarbonate + Pyruvate => ADP + H+ + Oxaloacetate + Phosphate  (cytosol)
   Genes: WP_090672951.1

2. Pyruvate dehydrogenase (dihydrolipoamide dehydrogenase) reversible, EC 1.8.1.4
   NAD+ + Dihydrolipoamide => H+ + NADH + Lipoamide  (cytosol)
   Genes: WP_090675282.1 or WP_090676497.1

3. Oxoglutarate dehydrogenase (lipoamide), EC 1.2.4.2
   2-Oxoglutarate + H+ + Lipoamide <=> CO2 + S Succinyldihydrolipoamide  (cytosol)
   Genes: WP_090676503.1

Subsystem: TCA cycle